One subsystem of KBase model GCF_000213215.1, a genome-scale metabolic model of Acidianus hospitalis W1: 3 reactions and 7 genes.
The model file names no subsystems; reactions are grouped by the subsystem or pathway that their identifiers have in BiGG, VMH, KEGG or MetaCyc, so a group may be only a fragment of its pathway.

- H2O + D-fructose-1,6-bisphosphate → Phosphate + D-fructose-6-phosphate in the cytosol. D-Fructose-1,6-bisphosphate 1-phosphohydrolase (EC 3.1.3.11), encoded by fbp [AHOS_RS04065].
- D-arabino-6-Phospho-hex-3-ulose ⇌ D-fructose-6-phosphate in the cytosol. D-arabino-hex-3-ulose-6-phosphate isomerase (EC 5.3.1.27), encoded by hxlB [AHOS_RS04555].
- H+ + CoM-S-S-CoB + Dihydromethanophenazine → CoM + HTP + Methanophenazine in the cytosol. Coenzyme B:coenzyme M:methanophenazine oxidoreductase (EC 1.8.98.1), encoded by (AHOS_RS08800 and AHOS_RS08820) or (AHOS_RS08805 and AHOS_RS08825) or AHOS_RS08815.

Genes: fbp, AHOS_RS08800, AHOS_RS08820, AHOS_RS08805, AHOS_RS08825, AHOS_RS08815, hxlB

Subsystem: Methane metabolism